# Phytohormone action > brassinosteroid > biosynthesis > 6-deoxocastasterone 6-oxidase (BR6OX)

Organism: Digitaria exilis
Source: MapMan bin assignment (PLAZA 5.0)

Genes assigned to this bin (2):
- Dexi9A01G0016670
- Dexi9B01G0011570

Identifier: 11.3.1.5
Parent bin: Phytohormone action > brassinosteroid > biosynthesis
